1,6-anhydro-N-acetylmuramate degradation in Paenibacillus faecis

Class: Amino-sugar metabolism. Proteins placed by automatic annotation (unreviewed entries).

Member: anhydro-N-acetylmuramic acid kinase (EC 2.7.1.170). Genes: anmK (FRY98_12335, A0A5D0CU22)
  1,6-anhydro-N-acetyl-beta-muramate + ATP + H2O = N-acetyl-D-muramate 6-phosphate + ADP + H(+) [RHEA:24952]
